A KEGG organism pathway
Organism: Podospora pseudoanserina (Eukaryotes > Fungi > Ascomycetes > Sordariomycetes)
Genes are placed on KEGG's reference pathway by orthology. The organism may not use every step.

Reactions
  UDP-glucose => UDP-glucuronate. UDP-glucose + H2O + 2 NAD+ <=> UDP-glucuronate + 2 NADH + 2 H+ (R00286, EC 1.1.1.22). Catalysed by UDPglucose 6-dehydrogenase: QC764_703360.
  D-Glucuronate <=> L-Gulonate. L-Gulonate + NADP+ <=> D-Glucuronate + NADPH + H+ (R01481, EC 1.1.1.2). Catalysed by alcohol dehydrogenase (NADP+): QC764_704560, QC764_311270, QC764_409480.
  L-Gulonate <=> L-Gulono-1,4-lactone. L-Gulono-1,4-lactone + H2O <=> L-Gulonate (R02933, EC 3.1.1.17). Catalysed by gluconolactonase: QC764_122160.
  myo-Inositol => D-Glucuronate. myo-Inositol + Oxygen <=> D-Glucuronate + H2O (R01184, EC 1.13.99.1). Catalysed by inositol oxygenase: QC764_001080.
  D-Glucuronolactone <=> D-Glucarate. D-Glucuronolactone + NAD+ + 2 H2O <=> D-Glucarate + NADH + H+ (R02957, EC 1.2.1.3). Catalysed by aldehyde dehydrogenase (NAD+): ALD2 (QC764_0112860), QC764_404550, ALD5 (QC764_604990).
  2,5-Dioxopentanoate <=> 2-Oxoglutarate. 2,5-Dioxopentanoate + NADP+ + H2O <=> 2-Oxoglutarate + NADPH + H+ (R00264, EC 1.2.1.3). Catalysed by aldehyde dehydrogenase (NAD+): ALD2, QC764_404550, ALD5.
  D-Arabinono-1,4-lactone => Dehydro-D-arabinono-1,4-lactone. D-Arabinono-1,4-lactone + Oxygen <=> Dehydro-D-arabinono-1,4-lactone + Hydrogen peroxide (R02715, EC 1.1.3.37). Catalysed by D-arabinono-1,4-lactone oxidase: ALO1 (QC764_117130).

The pathway described above: Ascorbate and aldarate metabolism - Podospora pseudoanserina
KEGG pathway ppsa00053
Class: Metabolism > Carbohydrate metabolism
